Pathway: Polyketide sugar unit biosynthesis - Marilutibacter maris
KEGG pathway lmb00523
Organism: Marilutibacter maris (Prokaryotes > Bacteria > other Gammaproteobacteria > Marilutibacter)
Genes are placed on KEGG's reference pathway by orthology. The organism may not use every step.
Class: Metabolism > Metabolism of terpenoids and polyketides

[dTDP-L-Rha biosynthesis, Glc-1P => dTDP-L-Rha (module M00793, complete in this genome)]
1. D-Glucose 1-phosphate => dTDP-glucose. dTTP + D-Glucose 1-phosphate <=> Diphosphate + dTDP-glucose (R02328, EC 2.7.7.24). Catalysed by glucose-1-phosphate thymidylyltransferase: C9I47_0903.
2. dTDP-glucose => dTDP-4-oxo-6-deoxy-D-glucose. dTDP-glucose <=> dTDP-4-oxo-6-deoxy-D-glucose + H2O (R06513, EC 4.2.1.46). Catalysed by dTDP-glucose 4,6-dehydratase: C9I47_0902.
3. dTDP-4-oxo-6-deoxy-D-glucose <=> dTDP-4-dehydro-beta-L-rhamnose (R06514, EC 5.1.3.13). Catalysed by dTDP-4-dehydrorhamnose 3,5-epimerase: C9I47_0904.
4. dTDP-4-dehydro-beta-L-rhamnose => dTDP-L-rhamnose. dTDP-L-rhamnose + NADP+ <=> dTDP-4-dehydro-beta-L-rhamnose + NADPH + H+ (R02777, EC 1.1.1.133). Catalysed by dTDP-4-dehydrorhamnose reductase: C9I47_0905.

[Modules complete in this genome]
  dTDP-L-Rha biosynthesis, Glc-1P => dTDP-L-Rha (M00793)
